Organism: Shewanella hanedai. Proteins placed by automatic annotation (unreviewed entries).

Member: pyruvate, water dikinase (EC 2.7.9.2). Genes: ppsA (FN961_18030, A0A553JKM2)
  pyruvate + ATP + H2O = phosphoenolpyruvate + AMP + phosphate + 2 H(+) [RHEA:11364]
Member: glucose-6-phosphate isomerase (EC 5.3.1.9). Genes: pgi (FN961_21525, A0A553JIU4)
  alpha-D-glucose 6-phosphate = beta-D-fructose 6-phosphate [RHEA:11816]
Member: triose-phosphate isomerase (EC 5.3.1.1). Genes: tpiA (FN961_11825, A0A553JP58)
  D-glyceraldehyde 3-phosphate = dihydroxyacetone phosphate [RHEA:18585]
Member: phosphoenolpyruvate carboxykinase (ATP) (EC 4.1.1.49). Genes: pckA (FN961_21645, A0A553JIG2)
  oxaloacetate + ATP = phosphoenolpyruvate + ADP + CO2 [RHEA:18617]

Pathway: gluconeogenesis (carbohydrate biosynthesis) in Shewanella hanedai.
